# Other glycan degradation - Fusarium falciforme
KEGG pathway ffc00511
Organism: Fusarium falciforme (Eukaryotes > Fungi > Ascomycetes > Sordariomycetes)
Genes are placed on KEGG's reference pathway by orthology. The organism may not use every step.
Class: Metabolism > Glycan biosynthesis and metabolism

Genes
  NCS54_01199400: Sialidase domain-containing protein [K01186; EC 3.2.1.18]
  NCS54_00321900: Beta-galactosidase [K01190; EC 3.2.1.23]
  NCS54_00951300: Beta-galactosidase [K01190; EC 3.2.1.23]
  NCS54_01427800: Beta-galactosidase [K01190; EC 3.2.1.23]
  NCS54_01460100: Hypothetical protein [K01190; EC 3.2.1.23]
  NCS54_00057100: Beta-hexosaminidase [K12373; EC 3.2.1.52]
  NCS54_01229400: Beta-N-acetylhexosaminidase [K12373; EC 3.2.1.52]
  NCS54_01493400: Beta-hexosaminidase [K12373; EC 3.2.1.52]
  NCS54_00559200: Alpha-mannosidase [K01191; EC 3.2.1.24]
  NCS54_00160700: Hypothetical protein [K01192; EC 3.2.1.25]
  NCS54_00334900: Hypothetical protein [K01192; EC 3.2.1.25]
  NCS54_00473800: Hypothetical protein [K01192; EC 3.2.1.25]
  NCS54_00622700: Glyco-hyd-65N-2 domain-containing protein [K15923; EC 3.2.1.51]
  NCS54_00900400: Glyco-hyd-65N-2 domain-containing protein [K15923; EC 3.2.1.51]
  NCS54_00320500: Hypothetical protein [K01444; EC 3.5.1.26]
